7-cyano-7-deazaguanine biosynthesis in Paramagnetospirillum marisnigri

Class: Purine metabolism. Proteins placed by automatic annotation (unreviewed entries).

Member: 6-carboxytetrahydropterin synthase (EC 4.1.2.50). Genes: A6A04_04625 (A0A178MIU7), A6A04_01045 (A0A178MSE8)
  7,8-dihydroneopterin 3'-triphosphate + H2O = 6-carboxy-5,6,7,8-tetrahydropterin + triphosphate + acetaldehyde + 2 H(+) [RHEA:27966]
Member: 7-carboxy-7-deazaguanine synthase (EC 4.3.99.3). Genes: queE (A6A04_04630, A0A178MHE8), queE (A6A04_01040, A0A178MS25)
  6-carboxy-5,6,7,8-tetrahydropterin + H(+) = 7-carboxy-7-carbaguanine + NH4(+) [RHEA:27974]
Member: 7-cyano-7-deazaguanine synthase (EC 6.3.4.20). Genes: queC (A6A04_03540, A0A178MKJ1)
  7-carboxy-7-carbaguanine + NH4(+) + 2 ATP = 7-cyano-7-carbaguanine + 2 AMP + 2 diphosphate + 2 H(+) [RHEA:27982]
